ERF-C10 targets
Solanum lycopersicum, PlantRegMap

Transcription factor gene: Solyc03g005520.1
Product: ethylene response factor C.10
Method: promoter motif matches that lie in conserved elements or pass the FunTFBS conservation filter

Targets with a functional binding site (FunTFBS) (249):
ABCB25, ABCG46, ats1, CDKC, CPA, ERF-F4, ERF3, H1, Hsp90-1, IMPCHase, KN1, LAX1, MBF1, PT3, Solyc00g006890.1, Solyc00g009040.2, Solyc00g016480.1, Solyc00g025530.1, Solyc00g026870.1, Solyc00g026880.1, Solyc00g026890.1, Solyc00g028120.1, Solyc00g134830.1, Solyc00g143770.1, Solyc00g171710.1,
Solyc00g207960.1, Solyc00g318130.1, Solyc01g006980.2, Solyc01g007760.2, Solyc01g009450.2, Solyc01g009520.2, Solyc01g010440.2, Solyc01g010870.2, Solyc01g016890.1, Solyc01g028860.2, Solyc01g059980.2, Solyc01g073740.2, Solyc01g091420.1, Solyc01g096360.2, Solyc01g096830.2, Solyc01g097270.2, Solyc01g097490.1, Solyc01g100310.2, Solyc01g103640.2, Solyc01g104050.2, Solyc01g104900.2, Solyc01g105620.2, Solyc01g106020.2, Solyc01g106620.2, Solyc01g107870.2,
Solyc01g109850.2, Solyc01g110220.1, Solyc01g110990.2, Solyc01g111590.2, Solyc01g111780.2, Solyc02g014130.1, Solyc02g021170.1, Solyc02g062400.2, Solyc02g068750.1, Solyc02g069120.2, Solyc02g076730.2, Solyc02g077970.2, Solyc02g078030.1, Solyc02g078880.2, Solyc02g080560.1, Solyc02g082190.2, Solyc02g082810.2, Solyc02g082830.1, Solyc02g084680.2, Solyc02g085000.2, Solyc02g085580.2, Solyc02g086100.2, Solyc02g090180.2, Solyc02g090240.2, Solyc02g090250.2,
Solyc02g091670.1, Solyc02g091880.2, Solyc02g092060.1, Solyc02g093690.2, Solyc02g093830.2, Solyc03g006310.2, Solyc03g007180.1, Solyc03g032000.2, Solyc03g044100.2, Solyc03g045050.2, Solyc03g046350.2, Solyc03g096550.2, Solyc03g111210.2, Solyc03g111320.1, Solyc03g112700.1, Solyc03g115330.1, Solyc03g115360.2, Solyc03g115580.2, Solyc03g115990.1, Solyc03g116900.2, Solyc03g117030.1, Solyc03g117100.2, Solyc03g117680.2, Solyc03g117720.2, Solyc03g118320.1,
Solyc03g120170.1, Solyc03g121000.2, Solyc03g121890.1, Solyc03g121910.1, Solyc03g123570.2, Solyc04g008680.2, Solyc04g010300.2, Solyc04g014720.2, Solyc04g015140.1, Solyc04g016160.2, Solyc04g017590.1, Solyc04g018260.1, Solyc04g054470.2, Solyc04g064880.2, Solyc04g074710.2, Solyc04g076290.2, Solyc04g078420.1, Solyc04g079310.2, Solyc04g080130.2, Solyc04g081890.1, Solyc04g082790.2, Solyc05g009030.2, Solyc05g014760.2, Solyc05g015730.1, Solyc05g032830.1,
Solyc05g051340.1, Solyc05g054070.2, Solyc05g054520.2, Solyc05g055110.2, Solyc05g055920.2, Solyc05g056240.2, Solyc05g056300.2, Solyc06g005670.2, Solyc06g019180.1, Solyc06g051310.2, Solyc06g053320.2, Solyc06g053400.2, Solyc06g054290.1, Solyc06g060790.1, Solyc06g066110.1, Solyc06g071010.2, Solyc06g073300.1, Solyc06g073500.2, Solyc06g073980.2, Solyc06g074040.1, Solyc06g076710.1, Solyc06g076960.1, Solyc06g082100.2, Solyc06g082150.2, Solyc06g082160.2,
Solyc06g082220.2, Solyc06g083120.1, Solyc07g005080.1, Solyc07g005100.2, Solyc07g007040.2, Solyc07g007330.1, Solyc07g021570.1, Solyc07g041750.2, Solyc07g054730.1, Solyc07g066170.2, Solyc07g066570.2, Solyc08g005190.2, Solyc08g006700.2, Solyc08g006940.2, Solyc08g008440.1, Solyc08g015750.1, Solyc08g041890.2, Solyc08g042010.2, Solyc08g062910.2, Solyc08g067420.2, Solyc08g067430.2, Solyc08g074290.2, Solyc08g074550.2, Solyc08g075650.2, Solyc08g075660.1,
Solyc08g075930.2, Solyc08g078990.1, Solyc08g079760.2, Solyc08g081880.1, Solyc08g082200.2, Solyc09g008820.2, Solyc09g011030.2, Solyc09g011240.2, Solyc09g014370.2, Solyc09g018910.1, Solyc09g059710.1, Solyc09g083100.1, Solyc09g089910.1, Solyc09g091420.2, Solyc09g097790.1, Solyc10g005930.1, Solyc10g008370.2, Solyc10g018090.1, Solyc10g018100.1, Solyc10g018830.1, Solyc10g039250.1, Solyc10g047950.1, Solyc10g049260.1, Solyc10g050850.1, Solyc10g054320.1,
Solyc10g074400.1, Solyc10g078470.1, Solyc10g078540.1, Solyc10g078950.1, Solyc10g079510.1, Solyc10g079880.1, Solyc10g081630.1, Solyc10g081900.1, Solyc10g083180.1, Solyc10g083650.1, Solyc10g083760.1, Solyc10g083830.1, Solyc10g085790.1, Solyc11g005490.1, Solyc11g008360.1, Solyc11g008780.1, Solyc11g012130.1, Solyc11g012720.1, Solyc11g013060.1, Solyc11g039970.1, Solyc11g043180.1, Solyc11g051060.1, Solyc11g056460.1, Solyc11g056650.1, Solyc11g066280.1,
Solyc11g068890.1, Solyc11g069290.1, Solyc11g071910.1, Solyc11g071920.1, Solyc12g010180.1, Solyc12g010840.1, Solyc12g013480.1, Solyc12g014280.1, Solyc12g017780.1, Solyc12g019310.1, Solyc12g038450.1, Solyc12g038700.1, Solyc12g038860.1, Solyc12g042440.1, Solyc12g044980.1, Solyc12g049330.1, Solyc12g055790.1, Solyc12g056830.1, Solyc12g056970.1, Solyc12g062320.1, Solyc12g088020.1, Solyc12g088630.1, Solyc12g094630.1, Solyc12g098400.1

Targets with a motif in a conserved element (901):
ABCF6, ABCG11, ABCG43, ACI13, ACI39, AMT1-1, AMT1-2, app1, APX6, ARF2B, BAM1, BOP1, CAB12, CHRD, CrtR-b2, csn5, CTR1, CycA1, CYP734A8, DNAJ, Dof22, ER66, ERF-C9, GAL83, GAME3,
GGH3, GGPS, GH3-10, GID2, GRAS10, H2B-3, IAA9, mpka1;1, nad6, NP24-I, OFP15, PDH, PT4, PURA, RAD51, RPA32b, RPS25, SAP10, SODCP.2, Solyc00g009090.2, Solyc00g009780.1, Solyc00g013130.2, Solyc00g013170.1, Solyc00g014830.2, Solyc00g014840.1,
Solyc00g014850.1, Solyc00g019730.1, Solyc00g020000.1, Solyc00g024690.1, Solyc00g025520.1, Solyc00g036520.1, Solyc00g036530.1, Solyc00g047700.2, Solyc00g049210.1, Solyc00g052530.2, Solyc00g069880.2, Solyc00g075440.1, Solyc00g112810.1, Solyc00g118690.1, Solyc00g125980.1, Solyc00g164580.1, Solyc00g179640.1, Solyc00g201060.1, Solyc00g230070.1, Solyc00g244290.1, Solyc00g244300.1, Solyc00g256710.1, Solyc01g006780.2, Solyc01g007060.2, Solyc01g008020.2,
Solyc01g008190.2, Solyc01g008280.2, Solyc01g009100.2, Solyc01g010210.1, Solyc01g010950.2, Solyc01g014390.2, Solyc01g015080.2, Solyc01g020120.1, Solyc01g056470.1, Solyc01g057210.2, Solyc01g058380.1, Solyc01g058490.1, Solyc01g059920.2, Solyc01g065800.1, Solyc01g068020.2, Solyc01g068070.2, Solyc01g068100.2, Solyc01g068330.2, Solyc01g068530.2, Solyc01g079680.2, Solyc01g080650.2, Solyc01g080670.2, Solyc01g087300.2, Solyc01g087890.2, Solyc01g087910.2,
Solyc01g087930.1, Solyc01g088630.1, Solyc01g088700.2, Solyc01g088820.2, Solyc01g090650.1, Solyc01g090680.2, Solyc01g091090.2, Solyc01g091860.2, Solyc01g091930.2, Solyc01g091940.2, Solyc01g095130.2, Solyc01g095890.2, Solyc01g096290.2, Solyc01g096870.2, Solyc01g097370.1, Solyc01g097730.2, Solyc01g098510.2, Solyc01g098680.2, Solyc01g100260.2, Solyc01g100360.2, Solyc01g100660.2, Solyc01g101000.2, Solyc01g102480.2, Solyc01g103160.2, Solyc01g103200.2,
Solyc01g104690.2, Solyc01g105060.2, Solyc01g105520.2, Solyc01g106340.2, Solyc01g107410.2, Solyc01g107460.2, Solyc01g108420.2, Solyc01g108620.2, Solyc01g108840.2, Solyc01g109560.2, Solyc01g111270.2, Solyc02g011700.1, Solyc02g014670.1, Solyc02g038690.1, Solyc02g043950.1, Solyc02g062650.2, Solyc02g062660.2, Solyc02g062880.1, Solyc02g062910.1, Solyc02g063350.1, Solyc02g065080.2, Solyc02g067620.1, Solyc02g067670.2, Solyc02g069790.2, Solyc02g069980.2,
Solyc02g070690.1, Solyc02g071120.2, Solyc02g072530.1, Solyc02g077210.1, Solyc02g077480.1, Solyc02g077730.2, Solyc02g077890.2, Solyc02g079360.1, Solyc02g079380.1, Solyc02g079390.2, Solyc02g079580.2, Solyc02g081280.1, Solyc02g081320.2, Solyc02g081530.1, Solyc02g081810.2, Solyc02g082000.2, Solyc02g082180.2, Solyc02g082310.1, Solyc02g082500.1, Solyc02g083200.2, Solyc02g083430.1, Solyc02g083800.2, Solyc02g083820.1, Solyc02g083840.1, Solyc02g083850.2,
Solyc02g083890.2, Solyc02g083940.2, Solyc02g083960.2, Solyc02g084290.1, Solyc02g085150.2, Solyc02g085210.1, Solyc02g085310.2, Solyc02g085320.1, Solyc02g085540.1, Solyc02g085600.1, Solyc02g086440.2, Solyc02g087260.1, Solyc02g087710.2, Solyc02g087720.1, Solyc02g088350.2, Solyc02g088660.2, Solyc02g089600.2, Solyc02g089720.1, Solyc02g089780.2, Solyc02g090570.2, Solyc02g090760.2, Solyc02g090870.1, Solyc02g091410.2, Solyc02g092040.1, Solyc02g092080.1,
Solyc02g092430.1, Solyc02g092450.2, Solyc02g092510.2, Solyc02g092740.1, Solyc02g092990.1, Solyc02g093060.2, Solyc02g093130.1, Solyc02g093240.1, Solyc02g093760.2, Solyc02g093950.2, Solyc02g094270.1, Solyc03g005310.2, Solyc03g007070.2, Solyc03g007310.2, Solyc03g007590.2, Solyc03g007740.2, Solyc03g008010.2, Solyc03g013510.1, Solyc03g019840.2, Solyc03g025180.2, Solyc03g025270.2, Solyc03g025670.2, Solyc03g025820.1, Solyc03g031950.1, Solyc03g032060.1,
Solyc03g034270.2, Solyc03g043850.2, Solyc03g043880.2, Solyc03g058300.1, Solyc03g058390.1, Solyc03g061540.1, Solyc03g063080.1, Solyc03g063510.1, Solyc03g064040.1, Solyc03g071700.1, Solyc03g071860.2, Solyc03g081220.1, Solyc03g082620.2, Solyc03g083210.2, Solyc03g083710.1, Solyc03g093860.1, Solyc03g095380.1, Solyc03g096770.1, Solyc03g096830.2, Solyc03g097740.1, Solyc03g098000.2, Solyc03g098200.2, Solyc03g110910.2, Solyc03g111150.2, Solyc03g111390.2,
Solyc03g111840.2, Solyc03g111850.2, Solyc03g112050.2, Solyc03g112150.1, Solyc03g112820.2, Solyc03g112950.2, Solyc03g112990.1, Solyc03g113190.1, Solyc03g113230.1, Solyc03g113240.2, Solyc03g113630.2, Solyc03g114040.2, Solyc03g114310.2, Solyc03g115290.2, Solyc03g115670.1, Solyc03g115680.2, Solyc03g115740.1, Solyc03g115940.2, Solyc03g116110.2, Solyc03g116660.2, Solyc03g116990.1, Solyc03g117390.1, Solyc03g118020.2, Solyc03g118240.2, Solyc03g118700.2,
Solyc03g119570.1, Solyc03g119810.1, Solyc03g119930.1, Solyc03g119950.1, Solyc03g119990.2, Solyc03g121020.2, Solyc03g121260.2, Solyc03g121380.2, Solyc03g121620.1, Solyc03g121870.2, Solyc03g121960.2, Solyc03g122030.1, Solyc03g123960.2, Solyc04g005820.2, Solyc04g007640.2, Solyc04g007660.1, Solyc04g007740.1, Solyc04g008070.1, Solyc04g008090.2, Solyc04g008450.2, Solyc04g008600.2, Solyc04g008790.1, Solyc04g009380.1, Solyc04g010000.2, Solyc04g010080.2,
Solyc04g012180.2, Solyc04g014340.1, Solyc04g015220.2, Solyc04g016540.1, Solyc04g017710.2, Solyc04g026220.2, Solyc04g039620.2, Solyc04g039760.1, Solyc04g049240.1, Solyc04g049360.2, Solyc04g050360.1, Solyc04g050370.1, Solyc04g050900.1, Solyc04g054170.2, Solyc04g054180.2, Solyc04g054190.2, Solyc04g054480.2, Solyc04g055050.1, Solyc04g056350.1, Solyc04g063370.1, Solyc04g071040.2, Solyc04g071860.2, Solyc04g071870.1, Solyc04g071920.1, Solyc04g072230.2,
Solyc04g072510.2, Solyc04g074140.2, Solyc04g074490.2, Solyc04g074550.2, Solyc04g074580.1, Solyc04g076110.2, Solyc04g076940.2, Solyc04g077130.1, Solyc04g077870.2, Solyc04g077940.2, Solyc04g077950.2, Solyc04g078010.2, Solyc04g078490.1, Solyc04g078640.1, Solyc04g079410.2, Solyc04g080380.2, Solyc04g080450.1, Solyc04g080640.1, Solyc04g080860.1, Solyc04g080870.1, Solyc04g080970.2, Solyc04g081160.2, Solyc04g081440.2, Solyc04g082000.2, Solyc04g082940.2,
Solyc05g005690.1, Solyc05g006120.2, Solyc05g006640.2, Solyc05g007150.2, Solyc05g007560.2, Solyc05g007590.2, Solyc05g007600.1, Solyc05g008420.2, Solyc05g008560.1, Solyc05g008630.2, Solyc05g008870.2, Solyc05g009350.2, Solyc05g010790.1, Solyc05g011820.1, Solyc05g012130.2, Solyc05g012480.2, Solyc05g013360.2, Solyc05g013700.2, Solyc05g013880.1, Solyc05g014410.1, Solyc05g015500.2, Solyc05g018330.1, Solyc05g018340.2, Solyc05g018520.2, Solyc05g018610.1,
Solyc05g021080.1, Solyc05g023630.1, Solyc05g023680.2, Solyc05g023820.2, Solyc05g025710.1, Solyc05g026380.1, Solyc05g044620.1, Solyc05g045740.1, Solyc05g045760.1, Solyc05g045790.1, Solyc05g045810.1, Solyc05g045820.1, Solyc05g045900.1, Solyc05g045910.1, Solyc05g047390.1, Solyc05g047690.2, Solyc05g050560.1, Solyc05g050950.2, Solyc05g051000.2, Solyc05g051680.2, Solyc05g051840.1, Solyc05g051970.2, Solyc05g052170.2, Solyc05g052420.1, Solyc05g052510.2,
Solyc05g052850.2, Solyc05g053250.2, Solyc05g053730.2, Solyc05g054730.2, Solyc05g054780.1, Solyc05g054790.1, Solyc05g055130.1, Solyc06g005390.1, Solyc06g005470.2, Solyc06g007700.2, Solyc06g008120.1, Solyc06g008210.2, Solyc06g010060.1, Solyc06g016760.1, Solyc06g024270.1, Solyc06g034040.1, Solyc06g034100.2, Solyc06g036220.1, Solyc06g036700.1, Solyc06g050180.1, Solyc06g050920.2, Solyc06g052080.2, Solyc06g053420.2, Solyc06g054220.2, Solyc06g054560.2,
Solyc06g060540.2, Solyc06g061100.2, Solyc06g061110.1, Solyc06g061140.2, Solyc06g062630.2, Solyc06g062990.1, Solyc06g063160.1, Solyc06g063430.1, Solyc06g064920.1, Solyc06g065020.2, Solyc06g066080.1, Solyc06g066410.2, Solyc06g068100.1, Solyc06g068350.1, Solyc06g068660.2, Solyc06g068920.2, Solyc06g069140.1, Solyc06g069510.2, Solyc06g069520.2, Solyc06g069660.1, Solyc06g069670.2, Solyc06g071030.2, Solyc06g071350.2, Solyc06g071450.2, Solyc06g072060.1,
Solyc06g072280.2, Solyc06g072830.2, Solyc06g073850.1, Solyc06g074050.1, Solyc06g074440.2, Solyc06g074570.1, Solyc06g074610.1, Solyc06g075300.1, Solyc06g075310.2, Solyc06g075640.1, Solyc06g075800.1, Solyc06g076110.1, Solyc06g076480.2, Solyc06g076790.1, Solyc06g076900.2, Solyc06g082370.2, Solyc06g082840.2, Solyc06g082990.2, Solyc06g083200.1, Solyc06g083420.1, Solyc06g083430.1, Solyc06g083740.1, Solyc06g084130.2, Solyc06g084290.2, Solyc06g084470.2,
Solyc06g084480.2, Solyc07g005270.2, Solyc07g006810.2, Solyc07g007050.1, Solyc07g007830.2, Solyc07g008190.2, Solyc07g008270.2, Solyc07g008530.1, Solyc07g015970.1, Solyc07g017660.1, Solyc07g019500.2, Solyc07g020870.1, Solyc07g021670.1, Solyc07g021700.2, Solyc07g025400.2, Solyc07g032510.2, Solyc07g039500.2, Solyc07g040940.2, Solyc07g040950.2, Solyc07g041070.2, Solyc07g041910.2, Solyc07g042970.2, Solyc07g045170.2, Solyc07g047980.1, Solyc07g049190.2,
Solyc07g049390.1, Solyc07g049730.2, Solyc07g051920.1, Solyc07g052310.1, Solyc07g053580.1, Solyc07g054470.1, Solyc07g055170.1, Solyc07g056140.2, Solyc07g056530.2, Solyc07g063890.2, Solyc07g063900.2, Solyc07g063960.2, Solyc07g064230.2, Solyc07g064340.2, Solyc07g064520.2, Solyc07g064740.2, Solyc07g065500.1, Solyc07g065540.1, Solyc07g065670.1, Solyc07g066070.2, Solyc08g005060.2, Solyc08g005930.1, Solyc08g006160.2, Solyc08g006660.1, Solyc08g007770.2,
Solyc08g008470.1, Solyc08g013810.1, Solyc08g013820.2, Solyc08g022150.1, Solyc08g022160.1, Solyc08g023500.2, Solyc08g029260.1, Solyc08g044390.1, Solyc08g045770.1, Solyc08g045880.1, Solyc08g060940.1, Solyc08g061590.2, Solyc08g062140.1, Solyc08g065850.1, Solyc08g065940.2, Solyc08g065950.1, Solyc08g066760.2, Solyc08g066990.2, Solyc08g067040.2, Solyc08g067190.2, Solyc08g067320.1, Solyc08g067330.1, Solyc08g067980.1, Solyc08g068050.2, Solyc08g068880.1,
Solyc08g074240.2, Solyc08g074380.1, Solyc08g074410.2, Solyc08g074570.1, Solyc08g074660.1, Solyc08g075580.1, Solyc08g075950.1, Solyc08g076080.2, Solyc08g076730.2, Solyc08g076910.2, Solyc08g077270.2, Solyc08g077450.2, Solyc08g077460.2, Solyc08g078220.2, Solyc08g078270.2, Solyc08g078320.2, Solyc08g078720.2, Solyc08g079010.1, Solyc08g079550.1, Solyc08g079590.1, Solyc08g079700.1, Solyc08g079960.1, Solyc08g080460.1, Solyc08g080530.1, Solyc08g081110.2,
Solyc08g082270.2, Solyc08g082330.2, Solyc08g082490.1, Solyc08g082590.2, Solyc08g082730.2, Solyc08g083380.2, Solyc09g005700.2, Solyc09g005710.1, Solyc09g007120.2, Solyc09g007130.2, Solyc09g007200.2, Solyc09g007230.2, Solyc09g007250.2, Solyc09g008140.2, Solyc09g008440.1, Solyc09g008470.2, Solyc09g009140.2, Solyc09g009180.2, Solyc09g009230.1, Solyc09g009440.1, Solyc09g009630.2, Solyc09g009840.1, Solyc09g010650.1, Solyc09g010690.2, Solyc09g014160.1,
Solyc09g014780.2, Solyc09g014990.2, Solyc09g015140.2, Solyc09g018830.2, Solyc09g048980.2, Solyc09g055470.1, Solyc09g056090.1, Solyc09g056370.1, Solyc09g056450.2, Solyc09g059310.2, Solyc09g062970.1, Solyc09g064230.1, Solyc09g064840.2, Solyc09g065160.2, Solyc09g065540.2, Solyc09g072580.2, Solyc09g074420.2, Solyc09g074890.1, Solyc09g075210.2, Solyc09g075780.1, Solyc09g075990.2, Solyc09g082150.1, Solyc09g082310.1, Solyc09g082960.1, Solyc09g089920.1,
Solyc09g090340.1, Solyc09g090380.1, Solyc09g091160.1, Solyc09g091410.1, Solyc09g092240.2, Solyc09g092250.2, Solyc09g097850.1, Solyc09g097980.2, Solyc09g098510.2, Solyc10g005280.1, Solyc10g006140.2, Solyc10g006250.2, Solyc10g006490.2, Solyc10g007150.2, Solyc10g008660.1, Solyc10g009130.2, Solyc10g011670.2, Solyc10g011880.1, Solyc10g024380.1, Solyc10g037860.1, Solyc10g037940.1, Solyc10g039220.1, Solyc10g045170.1, Solyc10g045180.1, Solyc10g047200.1,
Solyc10g047210.1, Solyc10g047330.1, Solyc10g047360.1, Solyc10g048060.1, Solyc10g049850.1, Solyc10g050890.1, Solyc10g051340.1, Solyc10g054040.1, Solyc10g054560.1, Solyc10g054570.1, Solyc10g055390.1, Solyc10g055580.1, Solyc10g055720.1, Solyc10g061980.1, Solyc10g074540.1, Solyc10g076360.1, Solyc10g076730.1, Solyc10g078660.1, Solyc10g078930.1, Solyc10g079100.1, Solyc10g079190.1, Solyc10g079360.1, Solyc10g079370.1, Solyc10g079580.1, Solyc10g079840.1,
Solyc10g079850.1, Solyc10g080080.1, Solyc10g080110.1, Solyc10g080120.1, Solyc10g080320.1, Solyc10g080440.1, Solyc10g080580.1, Solyc10g080660.1, Solyc10g081250.1, Solyc10g081680.1, Solyc10g081960.1, Solyc10g083230.1, Solyc10g083260.1, Solyc10g083730.1, Solyc10g083880.1, Solyc10g083920.1, Solyc10g083990.1, Solyc10g084100.1, Solyc10g084510.1, Solyc10g084550.1, Solyc10g084640.1, Solyc10g084800.1, Solyc10g084820.1, Solyc10g085020.1, Solyc10g085050.1,
Solyc10g085070.1, Solyc10g085410.1, Solyc10g086120.1, Solyc10g086180.1, Solyc10g086580.1, Solyc11g005020.1, Solyc11g005050.1, Solyc11g005130.1, Solyc11g005280.1, Solyc11g005550.1, Solyc11g005910.1, Solyc11g005950.1, Solyc11g005980.1, Solyc11g006190.1, Solyc11g006200.1, Solyc11g006390.1, Solyc11g006680.1, Solyc11g006700.1, Solyc11g006760.1, Solyc11g006920.1, Solyc11g007080.1, Solyc11g007670.1, Solyc11g007710.1, Solyc11g007720.1, Solyc11g007770.1,
Solyc11g007840.1, Solyc11g008100.1, Solyc11g008290.1, Solyc11g008370.1, Solyc11g008380.1, Solyc11g008550.1, Solyc11g008580.1, Solyc11g009030.1, Solyc11g010180.1, Solyc11g010190.1, Solyc11g010240.1, Solyc11g010360.1, Solyc11g010510.1, Solyc11g010560.1, Solyc11g010650.2, Solyc11g010890.1, Solyc11g011010.1, Solyc11g011480.1, Solyc11g012110.1, Solyc11g012390.1, Solyc11g012760.1, Solyc11g012940.1, Solyc11g013070.1, Solyc11g013190.1, Solyc11g013260.1,
Solyc11g013280.1, Solyc11g013530.1, Solyc11g013550.1, Solyc11g016970.1, Solyc11g016990.1, Solyc11g018560.1, Solyc11g019960.1, Solyc11g021220.1, Solyc11g022390.1, Solyc11g027650.1, Solyc11g027790.1, Solyc11g028100.1, Solyc11g030800.1, Solyc11g030900.1, Solyc11g030910.1, Solyc11g032230.1, Solyc11g039380.1, Solyc11g040110.1, Solyc11g042520.1, Solyc11g045020.1, Solyc11g051190.1, Solyc11g056390.1, Solyc11g056400.1, Solyc11g056480.1, Solyc11g056510.1,
Solyc11g056640.1, Solyc11g063480.1, Solyc11g063620.1, Solyc11g063630.1, Solyc11g065110.1, Solyc11g065190.1, Solyc11g065220.1, Solyc11g065750.1, Solyc11g065890.1, Solyc11g066020.1, Solyc11g066140.1, Solyc11g066260.1, Solyc11g066560.1, Solyc11g066730.1, Solyc11g066850.1, Solyc11g067090.1, Solyc11g068460.1, Solyc11g068550.1, Solyc11g068830.1, Solyc11g068870.1, Solyc11g069600.1, Solyc11g069940.1, Solyc11g070030.1, Solyc11g070060.1, Solyc11g071240.1,
Solyc11g071660.1, Solyc11g071750.1, Solyc11g071800.1, Solyc11g071930.1, Solyc11g071950.1, Solyc11g071990.1, Solyc11g072270.1, Solyc11g072510.1, Solyc11g072640.1, Solyc11g072650.1, Solyc11g073080.1, Solyc11g073140.1, Solyc11g073190.1, Solyc11g073280.1, Solyc12g005570.1, Solyc12g006110.1, Solyc12g006190.1, Solyc12g006830.1, Solyc12g007060.1, Solyc12g007110.1, Solyc12g007130.1, Solyc12g007180.1, Solyc12g008360.1, Solyc12g008590.1, Solyc12g008780.1,
Solyc12g009030.1, Solyc12g009140.1, Solyc12g009160.1, Solyc12g009190.1, Solyc12g009500.1, Solyc12g009880.1, Solyc12g010400.1, Solyc12g010890.1, Solyc12g010900.1, Solyc12g011460.1, Solyc12g013510.1, Solyc12g013550.1, Solyc12g013810.1, Solyc12g013870.1, Solyc12g013890.1, Solyc12g014030.1, Solyc12g014190.1, Solyc12g014550.1, Solyc12g017260.1, Solyc12g017280.1, Solyc12g017690.1, Solyc12g021220.1, Solyc12g021320.1, Solyc12g035650.1, Solyc12g035740.1,
Solyc12g036600.1, Solyc12g037970.1, Solyc12g038080.1, Solyc12g038200.1, Solyc12g038530.1, Solyc12g038710.1, Solyc12g038920.1, Solyc12g038990.1, Solyc12g042340.1, Solyc12g042580.1, Solyc12g042900.1, Solyc12g043020.1, Solyc12g044340.1, Solyc12g044570.1, Solyc12g044640.1, Solyc12g044800.1, Solyc12g044850.1, Solyc12g055970.1, Solyc12g056340.1, Solyc12g056420.1, Solyc12g056760.1, Solyc12g057160.1, Solyc12g068070.1, Solyc12g070100.1, Solyc12g077470.1,
Solyc12g087790.1, Solyc12g087980.1, Solyc12g088900.1, Solyc12g094490.1, Solyc12g094510.1, Solyc12g094590.1, Solyc12g096010.1, Solyc12g096210.1, Solyc12g096420.1, Solyc12g096500.1, Solyc12g096590.1, Solyc12g096600.1, Solyc12g096780.1, Solyc12g096970.1, Solyc12g098520.1, Solyc12g098630.1, Solyc12g099360.1, Solyc12g099560.1, Solyc12g099710.1, Solyc12g099770.1, SWI3D, TCP16, TPM-1, UBC1, WRKY75,
YABBY1b
